urate conversion to allantoin II

Organism: Brassica rapa FPsc
Source: Brapa_fpscCyc enzyme list, placed on PMN pathways by enzyme name (computationally predicted pathway/genome database)

Identifier: PWY-7394
Pathway class: Urate Degradation
Linked pathways: (S)-(+)-allantoin -> Allantoin Degradation
Evidence in the reference record: computational

Summary (from the reference record of this pathway):
Summary from MetaCyc:

The purine degradation pathway plays an important role in nitrogen metabolism in most organisms. The final product of de novo purine biosynthesis, IMP, is degraded through sequential enzymatic steps into urate, which contains a high level of nitrogen [PMID 11891236] (see purine nucleotides degradation II (aerobic)). In most organisms, including some bacteria, plants, and certain animals, urate is metabolized via a common pathway, producing the stereospecific form (S)-(+)-allantoin as the final product [PMID 16317038]. Some organisms that are not able to degrade urate include humans, apes, birds and reptiles [PMID 16462750].

It has previously been thought that allantoin is formed from urate in a single step, catalyzed by urate oxidase. However, it is now established that the process involves three different enzymes [PMID 16462750]. In the first step of the pathway urate is oxidized to (S)-5-hydroxyisourate. There are four analogous types of urate hydroxylase enzymes, all of which hydroxylate urate to (S)-5-hydroxyisourate. The first type, encoded by the G-10284 gene, was discovered in Glycine max [PMID 16593585]. The other three types are represented by the HpxO from Klebsiella pneumoniae [PMID 19260710], HpyO from Xanthomonas campestris [PMID 23760935], and PuuD from Agrobacterium tumefaciens [PMID 26349049].

(S)-5-hydroxyisourate is relatively unstable, and indeed decomposes in vitro to yield allantoin. However, this spontaneous reaction is unlikely to be physiologically relevant, because spontaneous decomposition yields racemic allantoin, while organisms contain mostly the (S)-(+)-allantoin enantiomer.

An enzyme that catalyzes the hydrolysis of the N1-C6 bond of (S)-5-hydroxyisourate, forming (S)-2-oxo-4-hydroxy-4-carboxy-5-ureidoimidazoline, has been discovered and isolated from Glycine max [PMID 10567345]. An enzyme that catalyzes the decarboxylation of (S)-2-oxo-4-hydroxy-4-carboxy-5-ureidoimidazoline to (S)-(+)-allantoin was first discovered in mouse [PMID 16462750] and eventually purified from Klebsiella pneumoniae [PMID 20826786].

Steps:
1. urate + NADH + H+ + dioxygen => (S)-5-hydroxyisourate + NAD+ + H2O (EC 1.14.13.113; RXN-11186)
   enzyme: FAD-dependent urate hydroxylase, encoded by Brara.F03909, Brara.D02154
2. (S)-5-hydroxyisourate + H2O => (S)-2-oxo-4-hydroxy-4-carboxy-5-ureidoimidazoline + H+ (EC 3.5.2.17; 3.5.2.17-RXN)
   enzyme: 5-hydroxyisourate hydrolase, encoded by Brara.B01159
3. H+ + (S)-2-oxo-4-hydroxy-4-carboxy-5-ureidoimidazoline => (S)-(+)-allantoin + CO2 (EC 4.1.1.97; RXN-6201)
   enzyme: 5-hydroxy-2-oxo-4-ureido-2,5-dihydro-1H imidazole-5-carboxylate decarboxylase, encoded by Brara.B01159

Genes (3): Brara.F03909, Brara.D02154, Brara.B01159
